Gluconeogenesis in Micromonospora craterilacus

Class: Carbohydrate biosynthesis. Proteins placed by automatic annotation (unreviewed entries).

Member: phosphoenolpyruvate carboxykinase (GTP) (EC 4.1.1.32). Genes: pckG (C1I95_29485, A0A2W2DA80)
  oxaloacetate + GTP = phosphoenolpyruvate + GDP + CO2 [RHEA:10388]
Member: fructose-bisphosphatase (EC 3.1.3.11). Genes: glpX (C1I95_11805, A0A2W2ES85)
  beta-D-fructose 1,6-bisphosphate + H2O = beta-D-fructose 6-phosphate + phosphate [RHEA:11064]
Member: glucose-6-phosphate isomerase (EC 5.3.1.9). Genes: pgi (C1I95_20475, A0A2W2EN60)
  alpha-D-glucose 6-phosphate = beta-D-fructose 6-phosphate [RHEA:11816]
Member: triose-phosphate isomerase (EC 5.3.1.1). Genes: tpiA (C1I95_06805, A0A2W2F7V4)
  D-glyceraldehyde 3-phosphate = dihydroxyacetone phosphate [RHEA:18585]
